Methane metabolism in Pseudomonas juntendi
Subsystem of 2666183.42 (emmamglass/ProbioticsAndWomensHealth), a genome-scale metabolic model of Pseudomonas juntendi. It holds 12 reactions and 14 genes.
The model file names no subsystems; reactions are grouped by the subsystem or pathway that their identifiers have in BiGG, VMH, KEGG or MetaCyc, so a group may be only a fragment of its pathway.
Identifiers like gbr:Gbro_3303 are KEGG genes, often of other species, which seem to stand in for this genome's matching genes.

1. L-glutamate:coenzyme F420-0 ligase (GDP-forming) (rxn16236_c), EC 6.3.2.31
   10-[(2S,3S,4R)-5-{[(1S)-1-carboxylatoethyl phosphonato]oxy}-2,3,4-trihydroxypentyl]-8-hydroxy- 2,4-dioxo-2H,3H,4H,10H-pyrimido[4,5-b]quinolin-3-ide + L-Glutamate + GTP => Coenzyme F420-1 + Phosphate + GDP + H+  (cytosol)
   Genes: gbr:Gbro_3303

2. L-glutamate:coenzyme F420-1 ligase (GDP-forming) (rxn16237_c), EC 6.3.2.34
   Coenzyme F420-1 + L-Glutamate + GTP => Coenzyme F420 + Phosphate + GDP + H+  (cytosol)
   Genes: gbr:Gbro_3303

3. L-glutamate:coenzyme gamma-F420-2 (ADP-forming) (rxn16238_c), EC 6.3.2.32
   ATP + L-Glutamate + Coenzyme F420 => 5-O-({[(2S)-1-{[(1S)-1-carboxylato-4-{[(1S)-1-carboxylato-4-{[(1S)-1,3-dicarboxylatopropyl]amino}-4-oxobutyl]amino}-4-oxobutyl]amino}-1-oxopropan-2-yl]oxy}phosphinato)-1-deoxy-1-(8-hydroxy-2,4-dioxo-2H-pyrimido[4,5-b]quinolin-3-id-10(4H)-yl)-D-ribitol + ADP + Phosphate + H+  (cytosol)
   Genes: fpl:Ferp_2172

4. 5,10-methylenetetrahydromethanopterin:glycine hydroxymethyltransferase (rxn15964_c), EC 2.1.2.-, 2.1.2.1
   H4MPT + L-Serine <=> 5,10-Methylenetetrahydromethanopterin + H2O + Glycine  (cytosol)
   Genes: ppt:PPS_0668 or ppu:PP_0322 or aji:C0Z10_10315

5. carbon-monoxide,water:ferredoxin oxidoreductase (rxn33380_c), EC 1.2.7.4
   CO2 + 3 H+ + Reducedferredoxin <=> CO + H2O + Oxidizedferredoxin  (cytosol)
   Genes: mmd:GYY_08350

6. Coenzyme B:coenzyme M:methanophenazine oxidoreductase (rxn03126_c), EC 1.8.98.1
   CoM-S-S-CoB + Dihydromethanophenazine <=> HTP + Methanophenazine + CoM  (cytosol)
   Genes: win:WPG_3012

7. RXN-2962 (rxn38970_c), EC 1.-.-.-, 1.1.1.284
   S-(Hydroxymethyl)glutathione + NAD <=> NADH + H+ + S-Formylglutathione  (cytosol)
   Genes: ppg:PputGB1_1170 or acac:EYQ97_13520

8. S-FORMYLGLUTATHIONE-HYDROLASE-RXN (rxn38706_c), EC 3.1.2.12
   S-Formylglutathione + H2O <=> GSH + Formate + H+  (cytosol)
   Genes: ppg:PputGB1_1171

9. Formate dehydrogenase (NADP+) (rxn33750_c), EC 1.17.1.10, 1.2.1.43
   NADP + Formate => NADPH + CO2  (cytosol)
   Genes: gem:GM21_0673

10. Methylamine:L-glutamate N-methyltransferase (rxn01160_c), EC 2.1.1.21
   L-Glutamate + Methanamine <=> N-Methyl-L-glutamate + NH3  (cytosol)
   Genes: tee:Tel_14685

11. Fructose-Bisphosphate Aldolase, Putative (rxn31335_c), EC 4.1.2.13
   Glycerone-phosphate + Glyceraldehyde3-phosphate <=> D-fructose-1,6-bisphosphate  (cytosol)
   Genes: pmos:O165_020540

12. Fructose-1,6-Bisphosphatase, Putative / D-Fructose-1,6-Bisphosphate 1-Phosphohydrolase, Putative / Fbpase, Putative (rxn31218_c), EC 3.1.3.11
   H2O + D-fructose-1,6-bisphosphate <=> Phosphate + D-fructose-6-phosphate  (cytosol)
   Genes: ppt:PPS_4885